MapMan bin: Amino acid metabolism > biosynthesis > aspartate family > aspartate-derived amino acids > methionine > S-methylmethionine cycle
Species: Medicago truncatula
Database: MapMan bin assignment (PLAZA 5.0)
Identifier: 4.1.2.2.6.3
Parent bin: Amino acid metabolism > biosynthesis > aspartate family > aspartate-derived amino acids > methionine
Child terms with annotated genes: Amino acid metabolism > biosynthesis > aspartate family > aspartate-derived amino acids > methionine > S-methylmethionine cycle > homocysteine S-methyltransferase (3); Amino acid metabolism > biosynthesis > aspartate family > aspartate-derived amino acids > methionine > S-methylmethionine cycle > methionine S-methyltransferase (1)

Amino acid metabolism > biosynthesis > aspartate family > aspartate-derived amino acids > methionine > S-methylmethionine cycle > homocysteine S-methyltransferase (3):
Medtr1g103290 Medtr5g056640 Medtr7g095280

Amino acid metabolism > biosynthesis > aspartate family > aspartate-derived amino acids > methionine > S-methylmethionine cycle > methionine S-methyltransferase (1):
- Medtr2g005110
